A KEGG organism pathway
Organism: Methanothermococcus jasoni (Prokaryotes > Archaea > Methanobacteriota > Methanothermococcus)
Derived from the reference map by orthology, which does not show that the pathway is active here.
Only part of this genome's gene assignments is listed here.

Genes
- secY (Mjas_03800): preprotein translocase subunit SecY [K03076]

This pathway is Bacterial secretion system - Methanothermococcus jasoni.
KEGG pathway meax03070
Class: Environmental Information Processing > Membrane transport
